Receptor: IGF1R
Organism: Pan troglodytes

Ligands in cell-cell communication lists:
- GPC3 (Glypican-3): listed by ConnectomeDB2025; inferred from the human pair; PMID 18413366
- IGF1: listed by ConnectomeDB2025; inferred from the human pair; PMID 1852007
- IGF2: listed by ConnectomeDB2025; inferred from the human pair; PMID 35304516
- IGFBP7: listed by ConnectomeDB2025; inferred from the human pair; PMID 23250396
- INS (Insulin): listed by ConnectomeDB2025; inferred from the human pair; PMID 1851182